Organism: Parasphingopyxis lamellibrachiae. Proteins placed by automatic annotation (unreviewed entries).

Member: molybdopterin synthase (EC 2.8.1.12). Genes: DFR46_0097 (A0A3D9FBB0)
  2 [molybdopterin-synthase sulfur-carrier protein]-C-terminal-Gly-aminoethanethioate + cyclic pyranopterin phosphate + H2O = molybdopterin + 2 [molybdopterin-synthase sulfur-carrier protein]-C-terminal Gly-Gly + 2 H(+) [RHEA:26333]
Member: molybdopterin molybdotransferase (EC 2.10.1.1). Genes: DFR46_0384 (A0A3D9FCD0)
  adenylyl-molybdopterin + molybdate = Mo-molybdopterin + AMP + H(+) [RHEA:35047]
Member: GTP 3',8-cyclase (EC 4.1.99.22). Genes: moaA (DFR46_0502, A0A3D9FD70)
  GTP + AH2 + S-adenosyl-L-methionine = (8S)-3',8-cyclo-7,8-dihydroguanosine 5'-triphosphate + 5'-deoxyadenosine + L-methionine + A + H(+) [RHEA:49576]
Member: cyclic pyranopterin monophosphate synthase (EC 4.6.1.17). Genes: moaC (DFR46_0385, A0A3D9FC70)
  (8S)-3',8-cyclo-7,8-dihydroguanosine 5'-triphosphate = cyclic pyranopterin phosphate + diphosphate [RHEA:49580]
Other members. Genes: DFR46_0410 (A0A3D9FCM8)

Pathway: molybdopterin biosynthesis (cofactor biosynthesis) in Parasphingopyxis lamellibrachiae.
